# Protein export - Vibrio parahaemolyticus UCM-V493
KEGG pathway vph03060
Organism: Vibrio parahaemolyticus UCM-V493 (Prokaryotes > Bacteria > other Gammaproteobacteria > Vibrio)
Genes are placed on KEGG's reference pathway by orthology. The organism may not use every step.
Class: Genetic Information Processing > Folding, sorting and degradation

## Genes
* VPUCM_0302: Preprotein translocase secY subunit [K03076]
* VPUCM_3013: Preprotein translocase subunit SecE [K03073]
* VPUCM_0677: Preprotein translocase subunit SecG [K03075]
* VPUCM_0576: Protein-export membrane protein SecD [K03072]
* VPUCM_20467: Protein-export membrane protein SecD [K03072]
* VPUCM_0577: Protein-export membrane protein SecF [K03074]
* VPUCM_20468: Protein-export membrane protein SecF [K03074]
* VPUCM_0575: Preprotein translocase subunit YajC [K03210]
* VPUCM_0003: Inner membrane protein translocase component YidC, long form [K03217]
* VPUCM_0458: Protein export cytoplasm protein SecA ATPase RNA helicase [K03070; EC 7.4.2.8]
* VPUCM_2929: Protein export cytoplasm chaperone protein (SecB, maintains protein to be exported in unfolded state) [K03071]
* VPUCM_2620: Signal recognition particle, subunit Ffh SRP54 [K03106; EC 3.6.5.4]
* VPUCM_3041: Signal recognition particle receptor protein FtsY [K03110]
* VPUCM_0094: Twin-arginine translocation protein TatA [K03116]
* VPUCM_0095: Twin-arginine translocation protein TatB [K03117]
* VPUCM_0096: Twin-arginine translocation protein TatC [K03118]
* VPUCM_2659: Signal peptidase I [K03100; EC 3.4.21.89]
* VPUCM_0523: Lipoprotein signal peptidase [K03101; EC 3.4.23.36]
